Organism: Lotus japonicus
Source: MapMan bin assignment (MapMan store resource 543)

Bifunctional ketoglutarate reductase and saccharopine dehydrogenase (1):
lotjagi4g1v0318800

Piperideine-6-carboxylate dehydrogenase (1):
lotjagi6g1v0224000

D-2-hydroxyglutarate synthase (1):
lotjagi2g1v0308500

D-2-hydroxyglutarate dehydrogenase (1):
lotjagi2g1v0385200

MapMan bin: Amino acid metabolism > amino acid degradation > lysine
Identifier: 4.6.4
Parent bin: Amino acid metabolism > amino acid degradation
Child terms with annotated genes: Amino acid metabolism > amino acid degradation > lysine > bifunctional lysine ketoglutarate reductase and saccharopine dehydrogenase (1); Amino acid metabolism > amino acid degradation > lysine > piperideine-6-carboxylate dehydrogenase (1); Amino acid metabolism > amino acid degradation > lysine > D-2-hydroxyglutarate synthase (1); Amino acid metabolism > amino acid degradation > lysine > D-2-hydroxyglutarate dehydrogenase (1)
